Cytoskeleton organisation > microfilament network > actin polymerisation > formin actin filament elongation factor activities > group-I formin
Musa acuminata, MapMan bin assignment (PLAZA 5.0)

Identifier: 20.2.2.6.1
Parent bin: Cytoskeleton organisation > microfilament network > actin polymerisation > formin actin filament elongation factor activities

Genes assigned to this bin (17):
Ma02_g13320 Ma02_g15930 Ma03_g24230 Ma03_g31300 Ma04_g07070 Ma04_g34250 Ma05_g28060 Ma06_g05990 Ma06_g19720 Ma07_g20100 Ma07_g25170 Ma07_g27760 Ma08_g07190 Ma08_g23320 Ma09_g02390 Ma10_g04030 Ma11_g17740
